MapMan bin: RNA biosynthesis > RNA polymerase II-dependent transcription > transcription co-activation > SAGA complex > SPT recruitment module > component SPT3/TAF13
Species: Brassica napus
Database: MapMan bin assignment (PLAZA 5.0)
Identifier: 15.3.4.3.3.5
Parent bin: RNA biosynthesis > RNA polymerase II-dependent transcription > transcription co-activation > SAGA complex > SPT recruitment module

Genes assigned to this bin (4):
C05p01350 A08p37600 A10p01370 C08p00190
